# Valine, leucine and isoleucine degradation - Drosophila persimilis
KEGG pathway dpe00280
Organism: Drosophila persimilis (Eukaryotes > Animals > Insects > Diptera)
The steps and any description are KEGG's general ones. This genome's genes are matched to them by orthology.
Class: Metabolism > Amino acid metabolism

## Leucine degradation, leucine => acetoacetate + acetyl-CoA (module M00036, complete in this genome)
1) L-Leucine <=> 4-Methyl-2-oxopentanoate. L-Leucine + 2-Oxoglutarate <=> 4-Methyl-2-oxopentanoate + L-Glutamate (R01090, EC 2.6.1.42). Catalysed by branched-chain amino acid aminotransferase: Bcat (6600072).
2) 4-Methyl-2-oxopentanoate + Enzyme N6-(lipoyl)lysine => [Dihydrolipoyllysine-residue (2-methylpropanoyl)transferase] S-(3-methylbutanoyl)dihydrolipoyllysine. 4-Methyl-2-oxopentanoate + Thiamin diphosphate <=> 3-Methyl-1-hydroxybutyl-ThPP + CO2 (R07601, EC 1.2.4.4). Catalysed by 2-oxoisovalerate dehydrogenase E1 component subunit alpha: BckdhA (6591427); 2-oxoisovalerate dehydrogenase E1 component subunit beta: BckdhB (6597984). Then: 3-Methyl-1-hydroxybutyl-ThPP + Enzyme N6-(lipoyl)lysine <=> [Dihydrolipoyllysine-residue (2-methylpropanoyl)transferase] S-(3-methylbutanoyl)dihydrolipoyllysine + Thiamin diphosphate (R07602, EC 1.2.4.4). Catalysed by 2-oxoisovalerate dehydrogenase E1 component subunit alpha: BckdhA; 2-oxoisovalerate dehydrogenase E1 component subunit beta: BckdhB.
3) [Dihydrolipoyllysine-residue (2-methylpropanoyl)transferase] S-(3-methylbutanoyl)dihydrolipoyllysine => 3-Methylbutanoyl-CoA + Enzyme N6-(dihydrolipoyl)lysine. 3-Methylbutanoyl-CoA + Enzyme N6-(dihydrolipoyl)lysine <=> CoA + [Dihydrolipoyllysine-residue (2-methylpropanoyl)transferase] S-(3-methylbutanoyl)dihydrolipoyllysine (R04097, EC 2.3.1.168). Catalysed by 2-oxoisovalerate dehydrogenase E2 component (dihydrolipoyl transacylase): Dbct (6600400).
4) Enzyme N6-(dihydrolipoyl)lysine => Enzyme N6-(lipoyl)lysine. Enzyme N6-(dihydrolipoyl)lysine + NAD+ <=> Enzyme N6-(lipoyl)lysine + NADH + H+ (R07618, EC 1.8.1.4). Catalysed by dihydrolipoyl dehydrogenase: 6598891.
5) From the product of step 3: 3-Methylbutanoyl-CoA => 3-Methylcrotonyl-CoA. 3-Methylbutanoyl-CoA + FAD <=> 3-Methylcrotonyl-CoA + FADH2 (R04095, EC 1.3.8.4, 1.3.8.7). Catalysed by acyl-CoA dehydrogenase: Mcad (6595907); isovaleryl-CoA dehydrogenase: 6602478.
6) 3-Methylcrotonyl-CoA => 3-Methylglutaconyl-CoA. ATP + 3-Methylcrotonyl-CoA + HCO3- <=> ADP + Orthophosphate + 3-Methylglutaconyl-CoA (R04138, EC 6.4.1.4). Catalysed by 3-methylcrotonyl-CoA carboxylase alpha subunit: Mccc1 (6587506); 3-methylcrotonyl-CoA carboxylase beta subunit: Mccc2 (6590276).
7) 3-Methylglutaconyl-CoA <=> (S)-3-Hydroxy-3-methylglutaryl-CoA. (S)-3-Hydroxy-3-methylglutaryl-CoA <=> 3-Methylglutaconyl-CoA + H2O (R02085, EC 4.2.1.18). Catalysed by methylglutaconyl-CoA hydratase: 6590800.
8) (S)-3-Hydroxy-3-methylglutaryl-CoA => Acetoacetate. (S)-3-Hydroxy-3-methylglutaryl-CoA <=> Acetyl-CoA + Acetoacetate (R01360, EC 4.1.3.4). Catalysed by hydroxymethylglutaryl-CoA lyase: 6593418.

## Further reactions
- 3-Methyl-2-oxobutanoic acid + Thiamin diphosphate => 2-Methyl-1-hydroxypropyl-ThPP. 3-Methyl-2-oxobutanoic acid + Thiamin diphosphate <=> 2-Methyl-1-hydroxypropyl-ThPP + CO2 (R07599, EC 1.2.4.4). Catalysed by 2-oxoisovalerate dehydrogenase E1 component subunit alpha: BckdhA; 2-oxoisovalerate dehydrogenase E1 component subunit beta: BckdhB.
- 2-Methyl-1-hydroxypropyl-ThPP + Enzyme N6-(lipoyl)lysine <=> [Dihydrolipoyllysine-residue (2-methylpropanoyl)transferase] S-(2-methylpropanoyl)dihydrolipoyllysine + Thiamin diphosphate (R07600, EC 1.2.4.4). Catalysed by 2-oxoisovalerate dehydrogenase E1 component subunit alpha: BckdhA; 2-oxoisovalerate dehydrogenase E1 component subunit beta: BckdhB.
- (S)-3-Methyl-2-oxopentanoic acid + Thiamin diphosphate => 2-Methyl-1-hydroxybutyl-ThPP. (S)-3-Methyl-2-oxopentanoic acid + Thiamin diphosphate <=> 2-Methyl-1-hydroxybutyl-ThPP + CO2 (R07603, EC 1.2.4.4). Catalysed by 2-oxoisovalerate dehydrogenase E1 component subunit alpha: BckdhA; 2-oxoisovalerate dehydrogenase E1 component subunit beta: BckdhB.
- Enzyme N6-(lipoyl)lysine + 2-Methyl-1-hydroxybutyl-ThPP => [Dihydrolipoyllysine-residue (2-methylpropanoyl)transferase] S-(2-methylbutanoyl)dihydrolipoyllysine + Thiamin diphosphate. 2-Methyl-1-hydroxybutyl-ThPP + Enzyme N6-(lipoyl)lysine <=> [Dihydrolipoyllysine-residue (2-methylpropanoyl)transferase] S-(2-methylbutanoyl)dihydrolipoyllysine + Thiamin diphosphate (R07604, EC 1.2.4.4). Catalysed by 2-oxoisovalerate dehydrogenase E1 component subunit alpha: BckdhA; 2-oxoisovalerate dehydrogenase E1 component subunit beta: BckdhB.
- [Dihydrolipoyllysine-residue (2-methylpropanoyl)transferase] S-(2-methylbutanoyl)dihydrolipoyllysine => (S)-2-Methylbutanoyl-CoA + Enzyme N6-(dihydrolipoyl)lysine. (S)-2-Methylbutanoyl-CoA + Enzyme N6-(dihydrolipoyl)lysine <=> CoA + [Dihydrolipoyllysine-residue (2-methylpropanoyl)transferase] S-(2-methylbutanoyl)dihydrolipoyllysine (R03174, EC 2.3.1.168). Catalysed by 2-oxoisovalerate dehydrogenase E2 component (dihydrolipoyl transacylase): Dbct.
- (S)-2-Methylbutanoyl-CoA => 2-Methylbut-2-enoyl-CoA. (S)-2-Methylbutanoyl-CoA + Acceptor <=> 2-Methylbut-2-enoyl-CoA + Reduced acceptor (R03172, EC 1.3.8.1, 1.3.8.5, 1.3.8.7). Catalysed by butyryl-CoA dehydrogenase: Arc42 (6594625), 6591392; acyl-CoA dehydrogenase: Mcad; short-chain 2-methylacyl-CoA dehydrogenase: 6595810.
- 2-Methylbut-2-enoyl-CoA => (2S,3S)-3-Hydroxy-2-methylbutanoyl-CoA. (2S,3S)-3-Hydroxy-2-methylbutanoyl-CoA <=> 2-Methylbut-2-enoyl-CoA + H2O (R04204, EC 4.2.1.17). Catalysed by enoyl-CoA hydratase: Echs1 (6592438); enoyl-CoA hydratase / long-chain 3-hydroxyacyl-CoA dehydrogenase: Mtpalpha (6589537).
- (2S,3S)-3-Hydroxy-2-methylbutanoyl-CoA <=> 2-Methylacetoacetyl-CoA. (2S,3S)-3-Hydroxy-2-methylbutanoyl-CoA + NAD+ <=> 2-Methylacetoacetyl-CoA + NADH + H+ (R04203, EC 1.1.1.178, 1.1.1.35). Catalysed by 3-hydroxyacyl-CoA dehydrogenase / 3-hydroxy-2-methylbutyryl-CoA dehydrogenase: scu (6599292).
- 2-Methylacetoacetyl-CoA => Propanoyl-CoA + Acetyl-CoA. Propanoyl-CoA + Acetyl-CoA <=> CoA + 2-Methylacetoacetyl-CoA (R00927, EC 2.3.1.16). Catalysed by acetyl-CoA acyltransferase 2: yip2 (6589709); acetyl-CoA acyltransferase: Mtpbeta (6590371).
- Acetyl-CoA <=> Acetoacetyl-CoA. 2 Acetyl-CoA <=> CoA + Acetoacetyl-CoA (R00238, EC 2.3.1.16, 2.3.1.9). Catalysed by acetyl-CoA C-acetyltransferase: Acat1 (6597613), Acat2 (6601016); acetyl-CoA acyltransferase 2: yip2; acetyl-CoA acyltransferase: Mtpbeta.
- Acetyl-CoA + Acetoacetyl-CoA => (S)-3-Hydroxy-3-methylglutaryl-CoA. (S)-3-Hydroxy-3-methylglutaryl-CoA + CoA <=> Acetyl-CoA + H2O + Acetoacetyl-CoA (R01978, EC 2.3.3.10). Catalysed by hydroxymethylglutaryl-CoA synthase: 6590096.
- [Dihydrolipoyllysine-residue (2-methylpropanoyl)transferase] S-(2-methylpropanoyl)dihydrolipoyllysine => 2-Methylpropanoyl-CoA + Enzyme N6-(dihydrolipoyl)lysine. 2-Methylpropanoyl-CoA + Enzyme N6-(dihydrolipoyl)lysine <=> CoA + [Dihydrolipoyllysine-residue (2-methylpropanoyl)transferase] S-(2-methylpropanoyl)dihydrolipoyllysine (R02662, EC 2.3.1.168). Catalysed by 2-oxoisovalerate dehydrogenase E2 component (dihydrolipoyl transacylase): Dbct.
- 2-Methylpropanoyl-CoA => 2-Methylprop-2-enoyl-CoA. 2-Methylpropanoyl-CoA + Acceptor <=> 2-Methylprop-2-enoyl-CoA + Reduced acceptor (R02661, EC 1.3.8.1, 1.3.8.5, 1.3.8.7). Catalysed by butyryl-CoA dehydrogenase: Arc42, 6591392; acyl-CoA dehydrogenase: Mcad; short-chain 2-methylacyl-CoA dehydrogenase: 6595810.
- 2-Methylprop-2-enoyl-CoA => (S)-3-Hydroxyisobutyryl-CoA. 2-Methylprop-2-enoyl-CoA + H2O <=> (S)-3-Hydroxyisobutyryl-CoA (R04224, EC 4.2.1.17). Catalysed by enoyl-CoA hydratase: Echs1; enoyl-CoA hydratase / long-chain 3-hydroxyacyl-CoA dehydrogenase: Mtpalpha.
- (S)-3-Hydroxyisobutyryl-CoA => (S)-3-Hydroxyisobutyrate. (S)-3-Hydroxyisobutyryl-CoA + H2O <=> CoA + (S)-3-Hydroxyisobutyrate (R05064, EC 3.1.2.4). Catalysed by 3-hydroxyisobutyryl-CoA hydrolase: Hibch (6594815).
- (S)-3-Hydroxyisobutyrate <=> (S)-Methylmalonate semialdehyde. (S)-3-Hydroxyisobutyrate + NAD+ <=> (S)-Methylmalonate semialdehyde + NADH + H+ (R05066, EC 1.1.1.31). Catalysed by 3-hydroxyisobutyrate/3-hydroxypropionate dehydrogenase: 6591227.
- (S)-Methylmalonate semialdehyde => Methylmalonate. (S)-Methylmalonate semialdehyde + NAD+ + H2O <=> Methylmalonate + NADH + H+ (R03869, EC 1.2.1.3). Catalysed by aldehyde dehydrogenase (NAD+): 6593373, 6593374, 6588193; aldehyde dehydrogenase family 7 member A1: Aldh7A1 (6602384).
- Methylmalonate => (R)-Methylmalonyl-CoA. Methylmalonate + CoA + ATP <=> (R)-Methylmalonyl-CoA + AMP + Diphosphate (R03383, EC 6.2.1.-). Catalysed by malonyl-CoA/methylmalonyl-CoA synthetase: 6588871, Acsf3 (6597648), 6589366.
- 3-Methylcrotonyl-CoA <=> 3-Hydroxyisovaleryl-CoA. 3-Hydroxyisovaleryl-CoA <=> 3-Methylcrotonyl-CoA + H2O (R04137, EC 4.2.1.17). Catalysed by enoyl-CoA hydratase: Echs1; enoyl-CoA hydratase / long-chain 3-hydroxyacyl-CoA dehydrogenase: Mtpalpha.
- Acetoacetate <=> Acetoacetyl-CoA. Succinyl-CoA + Acetoacetate <=> Succinate + Acetoacetyl-CoA (R00410, EC 2.8.3.5). Catalysed by 3-oxoacid CoA-transferase: SCOT (6599089).
- L-Valine <=> 3-Methyl-2-oxobutanoic acid. L-Valine + 2-Oxoglutarate <=> 3-Methyl-2-oxobutanoic acid + L-Glutamate (R01214, EC 2.6.1.42). Catalysed by branched-chain amino acid aminotransferase: Bcat.
- (R)-3-Amino-2-methylpropanoate <=> 2-Methyl-3-oxopropanoate. (R)-3-Amino-2-methylpropanoate + Pyruvate <=> 2-Methyl-3-oxopropanoate + L-Alanine (R02050, EC 2.6.1.40). Catalysed by alanine-glyoxylate transaminase / (R)-3-amino-2-methylpropionate-pyruvate transaminase: 6603439.
- 2-Methyl-3-oxopropanoate => Propanoyl-CoA. 2-Methyl-3-oxopropanoate + CoA + NAD+ <=> Propanoyl-CoA + CO2 + NADH + H+ (R00922, EC 1.2.1.27). Catalysed by malonate-semialdehyde dehydrogenase (acetylating) / methylmalonate-semialdehyde dehydrogenase: 6598146.
- L-Isoleucine <=> (S)-3-Methyl-2-oxopentanoic acid. L-Isoleucine + 2-Oxoglutarate <=> (S)-3-Methyl-2-oxopentanoic acid + L-Glutamate (R02199, EC 2.6.1.42). Catalysed by branched-chain amino acid aminotransferase: Bcat.
- L-3-Aminoisobutanoate <=> (S)-Methylmalonate semialdehyde. L-3-Aminoisobutanoate + 2-Oxoglutarate <=> (S)-Methylmalonate semialdehyde + L-Glutamate (R04188, EC 2.6.1.22). Catalysed by 4-aminobutyrate aminotransferase / (S)-3-amino-2-methylpropionate transaminase: Gabat (6603329).

## Compounds on the reference map, across all species
Acetyl-CoA; Thiamin diphosphate; Succinyl-CoA; Propanoyl-CoA; L-Leucine; 3-Methyl-2-oxobutanoic acid; Acetoacetate; L-Valine; 4-Methyl-2-oxopentanoate; Acetoacetyl-CoA; 2-Methyl-3-oxopropanoate; (S)-3-Hydroxy-3-methylglutaryl-CoA; L-Isoleucine; 2-Methylpropanoyl-CoA; (S)-3-Methyl-2-oxopentanoic acid; (S)-Methylmalonyl-CoA; (R)-3-Amino-2-methylpropanoate; (R)-Methylmalonyl-CoA; Methylmalonate; 3-Methylbutanoyl-CoA; 3-Methylcrotonyl-CoA; 3-Methylglutaconyl-CoA; L-3-Aminoisobutanoate; 2-Methylacetoacetyl-CoA; 2-Methylbut-2-enoyl-CoA; 2-Methylprop-2-enoyl-CoA; (2S,3S)-3-Hydroxy-2-methylbutanoyl-CoA; Branched chain fatty acid; 3-Hydroxyisovaleryl-CoA; (S)-3-Hydroxyisobutyryl-CoA; (S)-3-Hydroxyisobutyrate; (S)-Methylmalonate semialdehyde; Enzyme N6-(lipoyl)lysine; Enzyme N6-(dihydrolipoyl)lysine; 3-Methyl-1-hydroxybutyl-ThPP; [Dihydrolipoyllysine-residue (2-methylpropanoyl)transferase] S-(3-methylbutanoyl)dihydrolipoyllysine; 2-Methyl-1-hydroxypropyl-ThPP; [Dihydrolipoyllysine-residue (2-methylpropanoyl)transferase] S-(2-methylpropanoyl)dihydrolipoyllysine; 2-Methyl-1-hydroxybutyl-ThPP; [Dihydrolipoyllysine-residue (2-methylpropanoyl)transferase] S-(2-methylbutanoyl)dihydrolipoyllysine; (S)-2-Methylbutanoyl-CoA; 3-Hydroxyisovalerate

## Modules complete in this genome
- Leucine degradation, leucine => acetoacetate + acetyl-CoA (M00036)

## Related pathways
- Citrate cycle (TCA cycle); Pyrimidine metabolism; Valine, leucine and isoleucine biosynthesis; Propanoate metabolism; Terpenoid backbone biosynthesis
